Organism: Williamwhitmania taraxaci. Proteins placed by automatic annotation (unreviewed entries).

Sub-pathway: 3-deoxy-D-manno-octulosonate from D-ribulose 5-phosphate
Step 2 of 3: 3-deoxy-8-phosphooctulonate synthase (EC 2.5.1.55). Genes: SAMN05216323_101142 (A0A1G6HIQ9)
  D-arabinose 5-phosphate + phosphoenolpyruvate + H2O = 3-deoxy-alpha-D-manno-2-octulosonate-8-phosphate + phosphate [RHEA:14053]

Pathway: 3-deoxy-D-manno-octulosonate biosynthesis (carbohydrate biosynthesis) in Williamwhitmania taraxaci.
